Peroxisome - Brevibacterium aurantiacum
KEGG pathway blin04146
Organism: Brevibacterium aurantiacum (Prokaryotes > Bacteria > Actinomycetota > Brevibacterium)
Genes are placed on KEGG's reference pathway by orthology. The organism may not use every step.
Class: Cellular Processes > Transport and catabolism

Genes
- BLSMQ_0596: Far-related protein [K01796; EC 5.1.99.4]
- BLSMQ_2105: Acyl-coenzyme A oxidase 1, peroxisomal [K00232; EC 1.3.3.6]
- BLSMQ_0343: Fatty-acid-CoA ligase FadD7 [K01897; EC 6.2.1.3]
- BLSMQ_0549: Long-chain-fatty-acid--CoA ligase [K01897; EC 6.2.1.3]
- BLSMQ_1363: Long-chain-fatty-acid--CoA ligase [K01897; EC 6.2.1.3]
- BLSMQ_2263: Long-chain-fatty-acid--CoA ligase [K01897; EC 6.2.1.3]
- BLSMQ_1698: NADH pyrophosphatase [K03426; EC 3.6.1.22]
- BLSMQ_0138: Alkyldihydroxyacetonephosphate synthase [K00803; EC 2.5.1.26]
- BLSMQ_1654: Isocitrate dehydrogenase [NADP] [K00031; EC 1.1.1.42]
- BLSMQ_0217: Hydroxymethylglutaryl-CoA lyase [K01640; EC 4.1.3.4]
- BLSMQ_0571: Hydroxymethylglutaryl-CoA lyase [K01640; EC 4.1.3.4]
- BLSMQ_0706: Catalase [K03781; EC 1.11.1.6]
- BLSMQ_2529: Superoxide dismutase [Mn] [K04564; EC 1.15.1.1]
